Lipid metabolism > fatty acid biosynthesis > fatty acid desaturation > delta-9 stearoyl-ACP desaturase
Anthoceros agrestis, MapMan bin assignment (PLAZA 5.0)

Identifier: 5.1.7.2
Parent bin: Lipid metabolism > fatty acid biosynthesis > fatty acid desaturation

Genes assigned to this bin (3):
- AagrBONN_evm.TU.Sc2ySwM_344.5097
- AagrBONN_evm.TU.Sc2ySwM_369.274
- AagrBONN_evm.TU.Sc2ySwM_362.2381
